# Cell wall organisation > pectin > homogalacturonan > modification and degradation > pectin methylesterase

Organism: Marchantia polymorpha
Source: MapMan bin assignment (MapMan store resource 538)

Genes assigned to this bin (13):
- mapoly0056s0025
- mapoly0001s0096
- mapoly0176s0016
- mapoly0103s0067
- mapoly0066s0024
- mapoly0141s0002
- mapoly0077s0062
- mapoly0007s0111
- mapoly0004s0080
- mapoly0055s0109
- mapoly0259s0002
- mapoly0072s0087
- mapoly0028s0010

Identifier: 21.3.1.2.1
Parent bin: Cell wall organisation > pectin > homogalacturonan > modification and degradation
